Transport, extracellular in Bauldia litoralis ATCC 35022
Subsystem of EMBL GEMs Bauldia litoralis ATCC 35022, a genome-scale metabolic model of Bauldia litoralis ATCC 35022. It holds 18 reactions and 17 genes.
The model file names no subsystems; reactions are grouped by the subsystem or pathway that their identifiers have in BiGG, VMH, KEGG or MetaCyc, so a group may be only a fragment of its pathway.

1. Acetaldehyde reversible transport (ACALDt)
   Acetaldehyde [extracellular space] <-> Acetaldehyde [cytosol]
   Genes: none (spontaneous)

2. Benzoate transport (diffusion) (BZt)
   Benzoate [extracellular space] <-> Benzoate [cytosol]
   Genes: none (spontaneous)

3. CO2 transporter via diffusion (CO2t)
   CO2 [extracellular space] <-> CO2 [cytosol]
   Genes: none (spontaneous)

4. Deoxyribose transport via ABC system (DRIBabc)
   ATP [cytosol] + H2O [cytosol] + Deoxyribose [extracellular space] -> ADP [cytosol] + H+ [cytosol] + Phosphate [cytosol] + Deoxyribose [cytosol]
   Genes: WP_090874396.1 and WP_090875732.1 and WP_090879979.1 and WP_090881072.1

5. Deoxyuridine transport in via proton symport (DURIt2)
   Deoxyuridine [extracellular space] + H+ [extracellular space] -> Deoxyuridine [cytosol] + H+ [cytosol]

6. Ethanolamine transport via diffusion  extracellular (ETHAt)
   Ethanolamine [extracellular space] <-> Ethanolamine [cytosol]

7. D-glucose transport in via proton symport (GLCt2)
   D-Glucose [extracellular space] + H+ [extracellular space] -> D-Glucose [cytosol] + H+ [cytosol]
   Genes: WP_090875141.1

8. H2O transport via diffusion (H2Ot)
   H2O [extracellular space] <-> H2O [cytosol]
   Genes: none (spontaneous)

9. H2St
   Hydrogen sulfide [extracellular space] <-> Hydrogen sulfide [cytosol]
   Genes: none (spontaneous)

10. L-idonate transport via proton symport, reversible (IDONt2r), EC 3.6.3
   H+ [extracellular space] + L-Idonate [extracellular space] <-> H+ [cytosol] + L-Idonate [cytosol]

11. Potassium reversible transport  via proton symport (Kt2r)
   H+ [extracellular space] + Potassium [extracellular space] -> H+ [cytosol] + Potassium [cytosol]
   Genes: WP_090875528.1 or WP_090876786.1 or WP_090877132.1

12. Sodium proton antiporter  HNA is 11 (NAt3_1)
   Sodium [cytosol] + H+ [extracellular space] -> H+ [cytosol] + Sodium [extracellular space]
   Genes: WP_090876617.1 or WP_090876618.1 or WP_090876619.1 or WP_090876620.1 or WP_090876788.1 or WP_090878079.1 or WP_090881216.1

13. Ammonia reversible transport (NH4t)
   Ammonium [extracellular space] <-> Ammonium [cytosol]
   Genes: WP_090874919.1 (can also be spontaneous)

14. O2 transport  diffusion (O2t)
   O2 [extracellular space] <-> O2 [cytosol]
   Genes: none (spontaneous)

15. SO4t4 2 (SO4t4_2)
   2 Sodium [extracellular space] + Sulfate [extracellular space] -> 2 Sodium [cytosol] + Sulfate [cytosol]
   Genes: WP_090874857.1

16. Spermidine transport out via proton antiport (SPMDt3)
   Spermidine [cytosol] + H+ [extracellular space] -> H+ [cytosol] + Spermidine [extracellular space]

17. Orntithine reversible transport in via proton symport (ORNt2r)
   H+ [extracellular space] + Ornithine [extracellular space] -> H+ [cytosol] + Ornithine [cytosol]

18. Putrescine/ornithine antiporter (PTRCORNt7)
   Ornithine [cytosol] + Putrescine [extracellular space] <-> Putrescine [cytosol] + Ornithine [extracellular space]